Organism: Cucumis sativus
Source: MapMan bin assignment (MapMan store resource 536)

Genes assigned to this bin (3):
- csav3_3g010250
- csav3_6g051000
- csav3_1g033190

MapMan bin: Protein biosynthesis > ribosome biogenesis > large ribosomal subunit (LSU) > LSU proteome > component uL5
Identifier: 17.1.2.1.5
Parent bin: Protein biosynthesis > ribosome biogenesis > large ribosomal subunit (LSU) > LSU proteome
